# Protein biosynthesis > ribosome biogenesis > large ribosomal subunit (LSU) > LSU proteome > component eL34

Organism: Zea mays
Source: MapMan bin assignment (MapMan store resource 537)

Genes assigned to this bin (7):
- LOC100286275 (60S ribosomal protein L34)
- Zm00001d038662
- LOC100193910 (60S ribosomal protein L34)
- LOC100217171 (60S ribosomal protein L34)
- LOC100285578 (60S ribosomal protein L34)
- LOC103648026 (60S ribosomal protein L34 pseudogene)
- LOC100286075 (60S ribosomal protein L34)

Identifier: 17.1.2.1.37
Parent bin: Protein biosynthesis > ribosome biogenesis > large ribosomal subunit (LSU) > LSU proteome
